Peptide metabolism in Bacteroides caccae ERR2221107
Subsystem of AGORA2 Bacteroides caccae ERR2221107, a genome-scale metabolic model of Bacteroides caccae ERR2221107, version 2.01. It holds 18 reactions and 4 genes.

- L-alanyl-L-aspartate + H2O <-> L-alanine + L-aspartate in the cytosol. Hydrolysis of L-alanyl-L-aspartate (EC 3.4.11.23), encoded by (ERR2221107.contigs.RAST.CDS.3651 or ERR2221107.contigs.RAST.CDS.1306) or (ERR2221107.contigs.RAST.CDS.4337 or ERR2221107.contigs.RAST.CDS.1765).
- L-alanyl-L-glutamine + H2O <-> L-alanine + L-glutamine in the cytosol. Hydrolysis of L-alanyl-L-glutamine (EC 3.4.11.23), encoded by (ERR2221107.contigs.RAST.CDS.3651 or ERR2221107.contigs.RAST.CDS.1306) or (ERR2221107.contigs.RAST.CDS.4337 or ERR2221107.contigs.RAST.CDS.1765).
- L-alanyl-L-glutamate + H2O <-> L-alanine + L-glutamate in the cytosol. Hydrolysis of L-alanyl-L-glutamate (EC 3.4.11.23), encoded by (ERR2221107.contigs.RAST.CDS.1306 or ERR2221107.contigs.RAST.CDS.3651) or (ERR2221107.contigs.RAST.CDS.4337 or ERR2221107.contigs.RAST.CDS.1765).
- L-alanylglycine + H2O <-> L-alanine + Glycine in the cytosol. Hydrolysis of L-alanylglycine (EC 3.4.11.23), encoded by (ERR2221107.contigs.RAST.CDS.3651 or ERR2221107.contigs.RAST.CDS.1306) or (ERR2221107.contigs.RAST.CDS.4337 or ERR2221107.contigs.RAST.CDS.1765).
- L-alanyl-L-histidine + H2O <-> L-alanine + L-histidine in the cytosol. Hydrolysis of L-alanyl-L-histidine (EC 3.4.11.23), encoded by (ERR2221107.contigs.RAST.CDS.3651 or ERR2221107.contigs.RAST.CDS.1306) or (ERR2221107.contigs.RAST.CDS.4337 or ERR2221107.contigs.RAST.CDS.1765).
- L-alanyl-L-leucine + H2O <-> L-alanine + L-leucine in the cytosol. Hydrolysis of L-alanyl-L-leucine (EC 3.4.11.23), encoded by (ERR2221107.contigs.RAST.CDS.1306 or ERR2221107.contigs.RAST.CDS.3651) or (ERR2221107.contigs.RAST.CDS.1765 or ERR2221107.contigs.RAST.CDS.4337).
- L-alanyl-L-threonine + H2O <-> L-alanine + L-threonine in the cytosol. Hydrolysis of L-alanyl-L-threonine (EC 3.4.11.23), encoded by (ERR2221107.contigs.RAST.CDS.1306 or ERR2221107.contigs.RAST.CDS.3651) or (ERR2221107.contigs.RAST.CDS.4337 or ERR2221107.contigs.RAST.CDS.1765).
- H2O + L-methionyl-L-alanine <-> L-alanine + L-methionine in the cytosol. Hydrolysis of L-methionyl-L-alanine (EC 3.4.11.23), encoded by (ERR2221107.contigs.RAST.CDS.3651 or ERR2221107.contigs.RAST.CDS.1306) or (ERR2221107.contigs.RAST.CDS.1765 or ERR2221107.contigs.RAST.CDS.4337).
- Glycyl-L-methionine + H2O <-> Glycine + L-methionine in the cytosol. Hydrolysis of Glycyl-L-methionine (EC 3.4.11.23), encoded by (ERR2221107.contigs.RAST.CDS.1306 or ERR2221107.contigs.RAST.CDS.3651) or (ERR2221107.contigs.RAST.CDS.1765 or ERR2221107.contigs.RAST.CDS.4337).
- Glycyl-L-asparagine + H2O <-> L-asparagine + Glycine in the cytosol. Hydrolysis of Glycyl-L-asparagine (EC 3.4.11.23), encoded by (ERR2221107.contigs.RAST.CDS.3651 or ERR2221107.contigs.RAST.CDS.1306) or (ERR2221107.contigs.RAST.CDS.1765 or ERR2221107.contigs.RAST.CDS.4337).
- Glycyl-L-aspartate + H2O <-> L-aspartate + Glycine in the cytosol. Hydrolysis of Glycyl-L-aspartate (EC 3.4.11.23), encoded by (ERR2221107.contigs.RAST.CDS.3651 or ERR2221107.contigs.RAST.CDS.1306) or (ERR2221107.contigs.RAST.CDS.4337 or ERR2221107.contigs.RAST.CDS.1765).
- Glycyl-L-glutamine + H2O <-> L-glutamine + Glycine in the cytosol. Hydrolysis of Glycyl-L-glutamine (EC 3.4.11.23), encoded by (ERR2221107.contigs.RAST.CDS.1306 or ERR2221107.contigs.RAST.CDS.3651) or (ERR2221107.contigs.RAST.CDS.4337 or ERR2221107.contigs.RAST.CDS.1765).
- Glycyl-L-glutamate + H2O <-> L-glutamate + Glycine in the cytosol. Hydrolysis of Glycyl-L-glutamate (EC 3.4.11.23), encoded by (ERR2221107.contigs.RAST.CDS.1306 or ERR2221107.contigs.RAST.CDS.3651) or (ERR2221107.contigs.RAST.CDS.4337 or ERR2221107.contigs.RAST.CDS.1765).
- Glycylleucine + H2O <-> Glycine + L-leucine in the cytosol. Hydrolysis of Glycylleucine (EC 3.4.11.2), encoded by (ERR2221107.contigs.RAST.CDS.3651 or ERR2221107.contigs.RAST.CDS.1306) or (ERR2221107.contigs.RAST.CDS.1765 or ERR2221107.contigs.RAST.CDS.4337).
- Glycylphenylalanine + H2O <-> Glycine + L-phenylalanine in the cytosol. Hydrolysis of Glycylphenylalanine (EC 3.4.11.2), encoded by (ERR2221107.contigs.RAST.CDS.3651 or ERR2221107.contigs.RAST.CDS.1306) or (ERR2221107.contigs.RAST.CDS.4337 or ERR2221107.contigs.RAST.CDS.1765).
- Glycylproline + H2O <-> Glycine + L-proline in the cytosol. Hydrolysis of Prolylglycine (EC 3.4.13.18), encoded by (ERR2221107.contigs.RAST.CDS.1306 or ERR2221107.contigs.RAST.CDS.3651) or (ERR2221107.contigs.RAST.CDS.4337 or ERR2221107.contigs.RAST.CDS.1765).
- Glycyl-L-tyrosine + H2O <-> Glycine + L-tyrosine in the cytosol. Hydrolysis of Glycyl-L-tyrosine (EC 3.4.11.23), encoded by (ERR2221107.contigs.RAST.CDS.1306 or ERR2221107.contigs.RAST.CDS.3651) or (ERR2221107.contigs.RAST.CDS.4337 or ERR2221107.contigs.RAST.CDS.1765).
- Gly-Cys + H2O -> L-cysteine + Glycine in the cytosol. Gly-Cys aminopeptidase, encoded by (ERR2221107.contigs.RAST.CDS.3651 or ERR2221107.contigs.RAST.CDS.1306) or (ERR2221107.contigs.RAST.CDS.4337 or ERR2221107.contigs.RAST.CDS.1765).